Glycosylphosphatidylinositol (GPI)-anchor biosynthesis - Anopheles nili
KEGG pathway anil00563
Organism: Anopheles nili (Eukaryotes > Animals > Insects > Diptera)
Projected from a reference pathway through KEGG orthologs, so not all of it need apply to this organism.
Only part of this genome's gene assignments is listed here.
Class: Metabolism > Glycan biosynthesis and metabolism

Cell surface proteins can be attached to the cell membrane via the glycolipid structure called glycosylphosphatidylinositol (GPI) anchor. Hundreds of GPI-anchored proteins have been identified in many eukaryotes ranging from protozoa and fungi to mammals. All protein-linked GPI anchors share a common core structure, characterized by the substructure Man (a1-4) GlcN (a1-6) myo-inositol-1P-lipid. Biosynthesis of GPI anchors proceeds in three stages: (i) preassembly of a GPI precursor in the ER membrane, (ii) attachment of the GPI to the C-terminus of a newly synthesized protein in the lumen of the ER, and (iii) lipid remodeling and/or carbohydrate side-chain modifications in the ER and the Golgi. Defects of GPI anchor biosynthesis gene result in a genetic disorder, paroxysmal nocturnal hemoglobinuria.

GPI-anchor remodeling (module M00983, complete in this genome):
Step 1: C22970 => C22971. Reaction R13398.
Step 2: C22971 => C22963. C22971 + H2O <=> C22963 + Ethanolamine phosphate (R13399, EC 3.1.-.-). Catalysed by ethanolamine phosphate phosphodiesterase: PGAP5 (128725910).
Step 3: C22963 => C22964. C22963 + H2O <=> C22964 + Unsaturated fatty acid (R13394, EC 3.1.1.-). Catalysed by post-GPI attachment to proteins factor 3: PGAP3 (128726532).
Step 4: C22964 => C22965. C22964 + Stearoyl-CoA <=> C22965 + CoA (R13396, EC 2.3.1.-). Catalysed by post-GPI attachment to proteins factor 2: 128729074.

Further reactions:
- 1-Phosphatidyl-D-myo-inositol => (GlcNAc)1 (Ino-P)1. UDP-N-acetyl-D-glucosamine + 1-Phosphatidyl-D-myo-inositol <=> UDP + G00143 (R05916, EC 2.4.1.198). Catalysed by phosphatidylinositol N-acetylglucosaminyltransferase subunit A: PIG-A (128732286); phosphatidylinositol N-acetylglucosaminyltransferase subunit C: PIG-C (128723261); phosphatidylinositol N-acetylglucosaminyltransferase subunit Q: PIG-Q (128721698).
- (GlcNAc)1 (Ino-P)1 => (GlcN)1 (Ino-P)1. G00143 + H2O <=> G00144 + Acetate (R05917, EC 3.5.1.89). Catalysed by N-acetylglucosaminylphosphatidylinositol deacetylase: PIG-L (128723006).
- (GlcN)1 (Ino(acyl)-P)1 => (GlcN)1 (Ino(acyl)-P)1 (Man)1. Dolichyl phosphate D-mannose + G00145 <=> Dolichyl phosphate + G00146 (R05919, EC 2.4.1.-). Catalysed by GPI mannosyltransferase 1 subunit M: PIG-M (128721718); GPI mannosyltransferase 1 subunit X: PIG-X (128727558).
- (GlcN)1 (Ino(acyl)-P)1 (Man)1 <=> (GlcN)1 (Ino(acyl)-P)1 (Man)2. G00146 + Dolichyl phosphate D-mannose <=> G13128 + Dolichyl phosphate (R12350, EC 2.4.1.-). Catalysed by GPI mannosyltransferase 2: PIG-V (128720528).
- (GlcN)1 (Ino(acyl)-P)1 (Man)2 (EtN)1 (P)1 => (GlcN)1 (Ino(acyl)-P)1 (Man)3 (EtN)1 (P)1. Dolichyl phosphate D-mannose + G00148 <=> Dolichyl phosphate + G00149 (R05922, EC 2.4.1.-). Catalysed by GPI mannosyltransferase 3: PIG-B (128727814).
- (GlcN)1 (Ino(acyl)-P)1 (Man)3 (EtN)1 (P)1 => (GlcN)1 (Ino(acyl)-P)1 (Man)3 (EtN)2 (P)2. Phosphatidylethanolamine + G00149 <=> 1,2-Diacyl-sn-glycerol + G13044 (R08107, EC 2.7.-.-). Catalysed by GPI ethanolamine phosphate transferase 2/3 subunit F: PIG-F (128726283).
- (GlcN)1 (Ino(acyl)-P)1 (Man)3 (EtN)2 (P)2 => (GlcN)1 (Ino(acyl)-P)1 (Man)3 (EtN)3 (P)3. Phosphatidylethanolamine + G13044 <=> 1,2-Diacyl-sn-glycerol + G13152 (R12702, EC 2.7.-.-). Catalysed by GPI ethanolamine phosphate transferase 2/3 subunit F: PIG-F.
- Dolichyl phosphate D-mannose + (GlcN)1 (Ino(acyl)-P)1 (Man)3 (EtN)1 (P)1 => (GlcN)1 (Ino(acyl)-P)1 (Man)4 (EtN)1 (P)1. Dolichyl phosphate D-mannose + G00149 <=> Dolichyl phosphate + G00140 (R07129, EC 2.4.1.-). Catalysed by GPI mannosyltransferase 4: PIG-Z (128720565).
- (GlcN)1 (Ino(acyl)-P)1 (Man)4 (EtN)1 (P)1 + Phosphatidylethanolamine => (GlcN)1 (Ino(acyl)-P)1 (Man)4 (EtN)2 (P)2. Phosphatidylethanolamine + G00140 <=> 1,2-Diacyl-sn-glycerol + G00141 (R05923, EC 2.7.-.-). Catalysed by GPI ethanolamine phosphate transferase 2/3 subunit F: PIG-F.
- (GlcN)1 (Ino(acyl)-P)1 (Man)4 (EtN)2 (P)2 + Phosphatidylethanolamine => (GlcN)1 (Ino(acyl)-P)1 (Man)4 (EtN)3 (P)3. Phosphatidylethanolamine + G00141 <=> 1,2-Diacyl-sn-glycerol + G00151 (R05924, EC 2.7.-.-). Catalysed by GPI ethanolamine phosphate transferase 2/3 subunit F: PIG-F.
- C22966 => C22967. C22966 + H2O <=> C22967 + Unsaturated fatty acid (R13395, EC 3.1.1.-). Catalysed by post-GPI attachment to proteins factor 3: PGAP3.

Other genes on the map:
- GAA1 (128720147): GPI-anchor transamidase subunit GAA1 [K05289]
- PIG-K (128731893): GPI-anchor transamidase subunit K [K05290]
- PIG-T (128725507): GPI-anchor transamidase subunit T [K05292]
- PIG-U (128725976): GPI-anchor transamidase subunit U [K05293]

Modules complete in this genome:
- GPI-anchor remodeling (M00983)
